Ribosome 50S subunit in Gemmatimonadaceae bacterium strain 138

Genome GCA_030623315.1 (Other_Bacteria); 33 of 33 orthologous groups present.

- RplA, Ribosomal protein L1 (COG0081): Strain138_000667 (WKW11417.1, 229 aa)
- RplB, Ribosomal protein L2 (COG0090): Strain138_000717 (WKW11466.1, 277 aa)
- RplC, Ribosomal protein L3 (COG0087): Strain138_000714 (WKW11463.1, 227 aa)
- RplD, Ribosomal protein L4 (COG0088): Strain138_000715 (WKW11464.1, 289 aa)
- RplE, Ribosomal protein L5 (COG0094): Strain138_000726 (WKW11475.1, 222 aa)
- RplF, Ribosomal protein L6P/L9E (COG0097): Strain138_000729 (WKW11478.1, 179 aa)
- RplI, Ribosomal protein L9 (COG0359): Strain138_001024 (WKW11761.1, 148 aa)
- RplJ, Ribosomal protein L10 (COG0244): Strain138_000668 (WKW11418.1, 161 aa)
- RplK, Ribosomal protein L11 (COG0080): Strain138_000666 (WKW11416.1, 140 aa)
- RplL, Ribosomal protein L7/L12 (COG0222): Strain138_000669 (WKW11419.1, 130 aa)
- RplM, Ribosomal protein L13 (COG0102): Strain138_001660 (WKW12375.1, 150 aa)
- RplN, Ribosomal protein L14 (COG0093): Strain138_000724 (WKW11473.1, 122 aa)
- RplO, Ribosomal protein L15 (COG0200): Strain138_000733 (WKW11480.1, 153 aa)
- RplP, Ribosomal protein L16/L10AE (COG0197): Strain138_000721 (WKW11470.1, 142 aa)
- RplQ, Ribosomal protein L17 (COG0203): Strain138_001840 (WKW12546.1, 118 aa)
- RplR, Ribosomal protein L18 (COG0256): Strain138_000730 (WKW11479.1, 118 aa)
- RplS, Ribosomal protein L19 (COG0335): Strain138_002053 (WKW12744.1, 126 aa)
- RplT, Ribosomal protein L20 (COG0292): Strain138_001700 (WKW12412.1, 120 aa)
- RplU, Ribosomal protein L21 (COG0261): Strain138_001557 (WKW12273.1, 105 aa)
- RplV, Ribosomal protein L22 (COG0091): Strain138_000719 (WKW11468.1, 119 aa)
- RplW, Ribosomal protein L23 (COG0089): Strain138_000716 (WKW11465.1, 95 aa)
- RplX, Ribosomal protein L24 (COG0198): Strain138_000725 (WKW11474.1, 132 aa)
- RplY, Ribosomal protein L25 (general stress protein Ctc) (COG1825): Strain138_001034 (WKW11771.1, 217 aa)
- RpmA, Ribosomal protein L27 (COG0211): Strain138_001556 (WKW12272.1, 85 aa)
- RpmB, Ribosomal protein L28 (COG0227): Strain138_001839 (WKW13669.1, 67 aa)
- RpmC, Ribosomal protein L29 (COG0255): Strain138_000722 (WKW11471.1, 68 aa)
- RpmD, Ribosomal protein L30/L7E (COG1841): Strain138_000732 (WKW13653.1, 56 aa)
- RpmE, Ribosomal protein L31 (COG0254): Strain138_000971 (WKW11711.1, 68 aa)
- RpmF, Ribosomal protein L32 (COG0333): Strain138_001487 (WKW12205.1, 60 aa)
- RpmG, Ribosomal protein L33 (COG0267): Strain138_000663 (WKW11413.1, 50 aa)
- RpmH, Ribosomal protein L34 (COG0230): Strain138_002969 (WKW13644.1, 54 aa)
- RpmI, Ribosomal protein L35 (COG0291): Strain138_001701 (WKW12413.1, 62 aa)
- RpmJ, Ribosomal protein L36 (COG0257): Strain138_001845 (WKW12551.1, 38 aa)
